3,4-dihydroxybenzoate biosynthesis in Penicillium decumbens

Class: Aromatic compound metabolism. Proteins placed by automatic annotation (unreviewed entries).

Sub-pathway: 3,4-dihydroxybenzoate from 3-dehydroquinate
Step 1 of 2: 3-dehydroquinate dehydratase (EC 4.2.1.10). Genes: qutE (PENDEC_c009G01022, A0A1V6PEE7)
  3-dehydroquinate = 3-dehydroshikimate + H2O [RHEA:21096]
